# Ubiquinone and other terpenoid-quinone biosynthesis - Microbulbifer variabilis
KEGG pathway mvb00130
Organism: Microbulbifer variabilis (Prokaryotes > Bacteria > other Gammaproteobacteria > Microbulbifer)
Projected from a reference pathway through KEGG orthologs, so not all of it need apply to this organism.
Only part of this genome's gene assignments is listed here.
Class: Metabolism > Metabolism of cofactors and vitamins

Ubiquinone biosynthesis, prokaryotes, chorismate (+ polyprenyl-PP) => ubiquinol (module M00117, complete in this genome):
Step 1: Chorismate <=> 4-Hydroxybenzoate. 4-Hydroxybenzoate + Pyruvate <=> Chorismate (R01302, EC 4.1.3.40). Catalysed by chorismate lyase: MJO52_20945.
Step 2: 4-Hydroxybenzoate + all-trans-Polyprenyl diphosphate => 4-Hydroxy-3-polyprenylbenzoate. all-trans-Polyprenyl diphosphate + 4-Hydroxybenzoate <=> 4-Hydroxy-3-polyprenylbenzoate + Diphosphate (R05000, EC 2.5.1.39). Catalysed by 4-hydroxybenzoate polyprenyltransferase: ubiA (MJO52_20950).
Step 3: 4-Hydroxy-3-polyprenylbenzoate => 2-Polyprenylphenol. 2-Polyprenylphenol + CO2 <=> 4-Hydroxy-3-polyprenylbenzoate (R04985, EC 4.1.1.98). Catalysed by 4-hydroxy-3-polyprenylbenzoate decarboxylase: ubiD (MJO52_01110); flavin prenyltransferase: MJO52_16860.
Step 4: 2-Polyprenylphenol => 2-Polyprenyl-6-hydroxyphenol. 2-Polyprenylphenol + NADPH + H+ + Oxygen <=> 2-Polyprenyl-6-hydroxyphenol + NADP+ + H2O (R08768, EC 1.14.13.240). Catalysed by 2-polyprenylphenol 6-hydroxylase: MJO52_19325.
Step 5: 2-Polyprenyl-6-hydroxyphenol => 2-Polyprenyl-6-methoxyphenol. 2-Polyprenyl-6-hydroxyphenol + S-Adenosyl-L-methionine <=> 2-Polyprenyl-6-methoxyphenol + S-Adenosyl-L-homocysteine (R08769, EC 2.1.1.222). Catalysed by 2-polyprenyl-6-hydroxyphenyl methylase / 3-demethylubiquinone-9 3-methyltransferase: ubiG (MJO52_14205).
Step 6: 2-Polyprenyl-6-methoxyphenol => 2-Methoxy-6-all-trans-polyprenyl-1,4-benzoquinol. Reaction R12658.
Step 7: 2-Methoxy-6-all-trans-polyprenyl-1,4-benzoquinol => 5-Methoxy-2-methyl-3-(all-trans-polyprenyl)benzene-1,4-diol. S-Adenosyl-L-methionine + 2-Methoxy-6-all-trans-polyprenyl-1,4-benzoquinol <=> S-Adenosyl-L-homocysteine + 5-Methoxy-2-methyl-3-(all-trans-polyprenyl)benzene-1,4-diol (R09737, EC 2.1.1.201). Catalysed by demethylmenaquinone methyltransferase / 2-methoxy-6-polyprenyl-1,4-benzoquinol methylase: ubiE (MJO52_20605).
Step 8: 5-Methoxy-2-methyl-3-(all-trans-polyprenyl)benzene-1,4-diol => 3-Demethylubiquinol. 5-Methoxy-2-methyl-3-(all-trans-polyprenyl)benzene-1,4-diol + Reduced acceptor + Oxygen <=> 3-Demethylubiquinol + Acceptor + H2O (R12067, EC 1.14.99.60). Catalysed by 3-demethoxyubiquinol 3-hydroxylase: coq7 (MJO52_02225).
Step 9: 3-Demethylubiquinol => Ubiquinol. S-Adenosyl-L-methionine + 3-Demethylubiquinol <=> S-Adenosyl-L-homocysteine + Ubiquinol (R12657, EC 2.1.1.64). Catalysed by 2-polyprenyl-6-hydroxyphenyl methylase / 3-demethylubiquinone-9 3-methyltransferase: ubiG.

Further reactions:
1,4-Dihydroxy-2-naphthoyl-CoA => 1,4-Dihydroxy-2-naphthoate. 1,4-Dihydroxy-2-naphthoyl-CoA + H2O <=> 1,4-Dihydroxy-2-naphthoate + CoA (R07262, EC 3.1.2.28). Catalysed by 1,4-dihydroxy-2-naphthoyl-CoA hydrolase: MJO52_18595.
Demethylmenaquinol => Menaquinol. Demethylmenaquinol + S-Adenosyl-L-methionine <=> Menaquinol + S-Adenosyl-L-homocysteine (R09736, EC 2.1.1.163). Catalysed by demethylmenaquinone methyltransferase / 2-methoxy-6-polyprenyl-1,4-benzoquinol methylase: ubiE.
Phylloquinone => Phylloquinol. Phylloquinone + NADH + H+ <=> Phylloquinol + NAD+ (R03816, EC 1.6.5.2). Catalysed by NAD(P)H dehydrogenase (quinone): wrbA (MJO52_06725), MJO52_11455.
Links 2-Polyprenyl-3-methyl-6-methoxy-1,4-benzoquinone and 2-Polyprenyl-3-methyl-5-hydroxy-6-methoxy-1,4-benzoquinone. 2-Polyprenyl-3-methyl-6-methoxy-1,4-benzoquinone + Reduced acceptor + Oxygen <=> 2-Polyprenyl-3-methyl-5-hydroxy-6-methoxy-1,4-benzoquinone + Acceptor + H2O (R08775, EC 1.14.13.-). Catalysed by 3-demethoxyubiquinol 3-hydroxylase: coq7.
Menaquinone => Menaquinol. Menaquinone + H+ + NADH <=> Menaquinol + NAD+ (R02964, EC 1.6.5.2). Catalysed by NAD(P)H dehydrogenase (quinone): wrbA, MJO52_11455.
3-(4-Hydroxyphenyl)pyruvate => Homogentisate. 3-(4-Hydroxyphenyl)pyruvate + Oxygen <=> Homogentisate + CO2 (R02521, EC 1.13.11.27). Catalysed by 4-hydroxyphenylpyruvate dioxygenase: hppD (MJO52_00600).
4-Hydroxybenzoyl-CoA => 4-Hydroxybenzoate. 4-Hydroxybenzoyl-CoA + H2O <=> 4-Hydroxybenzoate + CoA (R01301, EC 3.1.2.23). Catalysed by 4-hydroxybenzoyl-CoA thioesterase: ybgC (MJO52_03775).
2-Polyprenyl-6-methoxy-1,4-benzoquinone + S-Adenosyl-L-methionine <=> 2-Polyprenyl-3-methyl-6-methoxy-1,4-benzoquinone + S-Adenosyl-L-homocysteine (R08774). Catalysed by demethylmenaquinone methyltransferase / 2-methoxy-6-polyprenyl-1,4-benzoquinol methylase: ubiE.

Modules complete in this genome:
Ubiquinone biosynthesis, prokaryotes, chorismate (+ polyprenyl-PP) => ubiquinol (M00117)
